(4Z,7Z,10Z,13Z,16Z)-docosapentaenoate biosynthesis (6-desaturase) in Ectocarpus subulatus
Subsystem of phaeogem Ectocarpus subulatus, a genome-scale metabolic model of Ectocarpus subulatus. It holds 10 reactions and 17 genes.

- (7Z,10Z,13Z,16Z)-3-oxodocosatetraenoyl-CoA + NADPH + H+ => (3R,7Z,10Z,13Z,16Z)-3-hydroxydocosatetraenoyl-CoA + NADP+ in the cytosol. RXN-16112, encoded by (EsuBft2049_2) or (EsuBft637_5).
- (3R,7Z,10Z,13Z,16Z)-3-hydroxydocosatetraenoyl-CoA => (2E,7Z,10Z,13Z,16Z)-docosapentaenoyl-CoA + H2O in the cytosol. RXN-16113, encoded by (EsuBft1297_16) or (EsuBft335_11).
- (2E,7Z,10Z,13Z,16Z)-docosapentaenoyl-CoA + NADPH + H+ => adrenoyl-CoA + NADP+ in the cytosol. RXN-16114, encoded by (EsuBft275_20) or (EsuBft307_11).
- (9Z,12Z,15Z,18Z)-3-oxotetracosatetraenoyl-CoA + NADPH + H+ => (3R,9Z,12Z,15Z,18Z)-3-hydroxytetracosatetraenoyl-CoA + NADP+ in the cytosol. RXN-17109, encoded by (EsuBft2049_2) or (EsuBft637_5).
- (3R,9Z,12Z,15Z,18Z)-3-hydroxytetracosatetraenoyl-CoA => (2E,9Z,12Z,15Z,18Z)-tetracosapentaenoyl-CoA + H2O in the cytosol. RXN-17110, encoded by (EsuBft1297_16) or (EsuBft335_11).
- (2E,9Z,12Z,15Z,18Z)-tetracosapentaenoyl-CoA + NADPH + H+ => (9Z,12Z,15Z,18Z)-tetracosatetraenoyl-CoA + NADP+ in the cytosol. RXN-17111, encoded by (EsuBft275_20) or (EsuBft307_11).
- dioxygen + (9Z,12Z,15Z,18Z)-tetracosatetraenoyl-CoA + 2 a ferrocytochrome b5 + 2 H+ => (6Z,9Z,12Z,15Z,18Z)-tetracosapentaenoyl-CoA + 2 H2O + 2 a ferricytochrome b5 in the cytosol. RXN-17112, encoded by EsuBft479_8.
- (6Z,9Z,12Z,15Z,18Z)-tetracosapentaenoyl-CoA + dioxygen => (2E,6Z,9Z,12Z,15Z,18Z)-tetracosahexaenoyl-CoA + hydrogen peroxide in the cytosol. RXN-17113, encoded by (EsuBft185_8) or (EsuBft256_8) or (EsuBft784_8) or (EsuBft256_7) or (EsuBft256_7 and EsuBft256_8).
- (2E,6Z,9Z,12Z,15Z,18Z)-tetracosahexaenoyl-CoA + H2O => (3S,6Z,9Z,12Z,15Z,18Z)-3-hydroxytetracosapentaenoyl-CoA in the cytosol. RXN-17114, encoded by (EsuBft52_6) or (EsuBft55_6) or (EsuBft91_23) or (EsuBft175_9) or (EsuBft605_9) or (EsuBft52_7 and EsuBft52_6).
- CoA + (6Z,9Z,12Z,15Z,18Z)-3-oxotetracosapentaenoyl-CoA => (4Z,7Z,10Z,13Z,16Z)-docosapentaenoyl-CoA + acetyl-CoA in the cytosol. rxn07743, encoded by (EsuBft784_8) or (EsuBft55_6) or (EsuBft175_9).

Genes: EsuBft2049_2, EsuBft637_5, EsuBft1297_16, EsuBft335_11, EsuBft275_20, EsuBft307_11, EsuBft479_8, EsuBft185_8, EsuBft256_8, EsuBft784_8, EsuBft256_7, EsuBft52_6, EsuBft55_6, EsuBft91_23, EsuBft175_9, EsuBft605_9, EsuBft52_7